L-lysine degradation via saccharopine pathway in Lates calcarifer

Class: Amino-acid degradation. Proteins placed by automatic annotation (unreviewed entries).

Sub-pathway: glutaryl-CoA from L-lysine
Step 1 of 6: saccharopine dehydrogenase (NADP(+), L-lysine-forming) (EC 1.5.1.8); saccharopine dehydrogenase (NAD(+), L-glutamate-forming) (EC 1.5.1.9). Genes: AASS (A0A4W6DQP6)
  L-saccharopine + NADP(+) + H2O = L-lysine + 2-oxoglutarate + NADPH + H(+) [RHEA:19373]
  L-saccharopine + NAD(+) + H2O = (S)-2-amino-6-oxohexanoate + L-glutamate + NADH + H(+) [RHEA:24520]
Step 1 of 6: saccharopine dehydrogenase (NAD(+), L-glutamate-forming) (EC 1.5.1.9); saccharopine dehydrogenase (NADP(+), L-lysine-forming) (EC 1.5.1.8). Genes: AASS (A0A4W6DT33)
  L-saccharopine + NAD(+) + H2O = (S)-2-amino-6-oxohexanoate + L-glutamate + NADH + H(+) [RHEA:24520]
  L-saccharopine + NADP(+) + H2O = L-lysine + 2-oxoglutarate + NADPH + H(+) [RHEA:19373]

Not placed at a step:
Other members. Genes: DLST (A0A4W6CYE3), AASS (A0A4W6DQN8)
